Organism: Corynebacterium variabile. Proteins placed by automatic annotation (unreviewed entries).

Sub-pathway: pyridoxine 5'-phosphate from D-erythrose 4-phosphate
Step 3 of 5: phosphoserine transaminase (EC 2.6.1.52). Genes: serC (CVAR292_01606, A0A0X2NL98)
  4-(phosphooxy)-L-threonine + 2-oxoglutarate = (R)-3-hydroxy-2-oxo-4-phosphooxybutanoate + L-glutamate [RHEA:16573]
  O-phospho-L-serine + 2-oxoglutarate = 3-phosphooxypyruvate + L-glutamate [RHEA:14329]

Pathway: pyridoxine 5'-phosphate biosynthesis (cofactor biosynthesis) in Corynebacterium variabile.
